Pathway: Folate biosynthesis - Candidatus Nitrosacidococcus tergens
KEGG pathway ntg00790
Organism: Candidatus Nitrosacidococcus tergens (Prokaryotes > Bacteria > other Gammaproteobacteria > Nitrosacidococcus)
Genes are placed on KEGG's reference pathway by orthology. The organism may not use every step.
Only part of this genome's gene assignments is listed here.
Class: Metabolism > Metabolism of cofactors and vitamins

PreQ1 biosynthesis, GTP => 7-Aminomethyl-7-deazaguanine (module M00988, complete in this genome):
1. GTP => Formamidopyrimidine nucleoside triphosphate. GTP + H2O <=> Formamidopyrimidine nucleoside triphosphate (R00428, EC 3.5.4.16). Catalysed by GTP cyclohydrolase IA: folE (NSCAC_0970); GTP cyclohydrolase IB: folE (NSCAC_0414).
2. Formamidopyrimidine nucleoside triphosphate => 2,5-Diaminopyrimidine nucleoside triphosphate. Formamidopyrimidine nucleoside triphosphate + H2O <=> 2,5-Diaminopyrimidine nucleoside triphosphate + Formate (R05046, EC 3.5.4.16). Catalysed by GTP cyclohydrolase IA: folE; GTP cyclohydrolase IB: folE.
3. 2,5-Diaminopyrimidine nucleoside triphosphate <=> 2,5-Diamino-6-(5'-triphosphoryl-3',4'-trihydroxy-2'-oxopentyl)-amino-4-oxopyrimidine (R05048, EC 3.5.4.16). Catalysed by GTP cyclohydrolase IA: folE; GTP cyclohydrolase IB: folE.
4. 2,5-Diamino-6-(5'-triphosphoryl-3',4'-trihydroxy-2'-oxopentyl)-amino-4-oxopyrimidine => 7,8-Dihydroneopterin 3'-triphosphate. 7,8-Dihydroneopterin 3'-triphosphate + H2O <=> 2,5-Diamino-6-(5'-triphosphoryl-3',4'-trihydroxy-2'-oxopentyl)-amino-4-oxopyrimidine (R04639, EC 3.5.4.16). Catalysed by GTP cyclohydrolase IA: folE; GTP cyclohydrolase IB: folE.
5. 7,8-Dihydroneopterin 3'-triphosphate => 6-Carboxy-5,6,7,8-tetrahydropterin. Reaction R09959.
6. 6-Carboxy-5,6,7,8-tetrahydropterin => 7-Carboxy-7-carbaguanine. 6-Carboxy-5,6,7,8-tetrahydropterin <=> 7-Carboxy-7-carbaguanine + Ammonia (R10002, EC 4.3.99.3). Catalysed by 7-carboxy-7-deazaguanine synthase: queE (NSCAC_1670).
7. 7-Carboxy-7-carbaguanine => 7-Cyano-7-carbaguanine. 2 ATP + Ammonia + 7-Carboxy-7-carbaguanine <=> 2 AMP + 2 Diphosphate + 7-Cyano-7-carbaguanine (R09978, EC 6.3.4.20). Catalysed by 7-cyano-7-deazaguanine synthase: queC (NSCAC_1669).
8. 7-Cyano-7-carbaguanine => 7-Aminomethyl-7-carbaguanine. 7-Aminomethyl-7-carbaguanine + 2 NADP+ <=> 7-Cyano-7-carbaguanine + 2 NADPH + 2 H+ (R07605, EC 1.7.1.13). Catalysed by 7-cyano-7-deazaguanine reductase: queF (NSCAC_0959).

Tetrahydrofolate biosynthesis, GTP => THF (module M00126, partly present):
1. GTP => Formamidopyrimidine nucleoside triphosphate. Reaction R00428 (folE), as in step 1 of module M00988.
2. Formamidopyrimidine nucleoside triphosphate => 2,5-Diaminopyrimidine nucleoside triphosphate. Reaction R05046 (folE), as in step 2 of module M00988.
3. 2,5-Diaminopyrimidine nucleoside triphosphate => 2,5-Diamino-6-(5'-triphosphoryl-3',4'-trihydroxy-2'-oxopentyl)-amino-4-oxopyrimidine. Reaction R05048 (folE), as in step 3 of module M00988.
4. 2,5-Diamino-6-(5'-triphosphoryl-3',4'-trihydroxy-2'-oxopentyl)-amino-4-oxopyrimidine => 7,8-Dihydroneopterin 3'-triphosphate. Reaction R04639 (folE), as in step 4 of module M00988.
5. 7,8-Dihydroneopterin 3'-triphosphate => Dihydroneopterin phosphate. Reaction R04638.
6. Dihydroneopterin phosphate => 7,8-Dihydroneopterin. Reaction R04621.
7. 7,8-Dihydroneopterin => 6-(Hydroxymethyl)-7,8-dihydropterin. 7,8-Dihydroneopterin <=> Glycolaldehyde + 6-(Hydroxymethyl)-7,8-dihydropterin (R03504, EC 4.1.2.25). Catalysed by 7,8-dihydroneopterin aldolase/epimerase/oxygenase: folB (NSCAC_0021).
8. 6-(Hydroxymethyl)-7,8-dihydropterin => 6-Hydroxymethyl-7,8-dihydropterin diphosphate. ATP + 6-(Hydroxymethyl)-7,8-dihydropterin <=> AMP + 6-Hydroxymethyl-7,8-dihydropterin diphosphate (R03503, EC 2.7.6.3). Catalysed by 2-amino-4-hydroxy-6-hydroxymethyldihydropteridine diphosphokinase: NSCAC_0020, folK (NSCAC_1133).
9. From the product of step 7: 6-(Hydroxymethyl)-7,8-dihydropterin => Dihydropteroate. 6-(Hydroxymethyl)-7,8-dihydropterin + 4-Aminobenzoate <=> Dihydropteroate + H2O (R03066, EC 2.5.1.15). Catalysed by dihydropteroate synthase: folP (NSCAC_0231).
10. From the product of step 8: 6-Hydroxymethyl-7,8-dihydropterin diphosphate => Dihydropteroate. 6-Hydroxymethyl-7,8-dihydropterin diphosphate + 4-Aminobenzoate <=> Diphosphate + Dihydropteroate (R03067, EC 2.5.1.15). Catalysed by dihydropteroate synthase: folP.
11. Dihydropteroate => Dihydrofolate. ATP + Dihydropteroate + L-Glutamate <=> ADP + Orthophosphate + Dihydrofolate (R02237, EC 6.3.2.12, 6.3.2.17). Catalysed by dihydrofolate synthase / folylpolyglutamate synthase: folC (NSCAC_1065).
12. Dihydrofolate <=> Tetrahydrofolate. Tetrahydrofolate + NAD+ <=> Dihydrofolate + NADH + H+ (R00936, EC 1.5.1.3). Catalysed by dihydrofolate reductase: dfrA (NSCAC_0050). Alternatively: Tetrahydrofolate + NADP+ <=> Dihydrofolate + NADPH + H+ (R00939, EC 1.5.1.3). Catalysed by dihydrofolate reductase: dfrA.

Further reactions:
- GTP => 2,5-Diamino-6-(5-phospho-D-ribosylamino)pyrimidin-4(3H)-one. GTP + 4 H2O <=> Formate + 2,5-Diamino-6-(5-phospho-D-ribosylamino)pyrimidin-4(3H)-one + 2 Orthophosphate (R00425, EC 3.5.4.25). Catalysed by 3,4-dihydroxy 2-butanone 4-phosphate synthase / GTP cyclohydrolase II: ribB (NSCAC_0426).
- 7,8-Dihydroneopterin => 7,8-Dihydroxanthopterin. 7,8-Dihydroneopterin + Oxygen <=> 7,8-Dihydroxanthopterin + Formate + Glycolaldehyde (R11037, EC 1.13.11.81). Catalysed by 7,8-dihydroneopterin aldolase/epimerase/oxygenase: folB.
- 7,8-Dihydroneopterin <=> 7,8-Dihydromonapterin (R11073, EC 5.1.99.8). Catalysed by 7,8-dihydroneopterin aldolase/epimerase/oxygenase: folB.
- Dihydrofolate <=> Folate. Dihydrofolate + NAD+ <=> Folate + NADH + H+ (R02235, EC 1.5.1.3). Catalysed by dihydrofolate reductase: dfrA.
- Folate => Tetrahydrofolate. Tetrahydrofolate + 2 NAD+ <=> Folate + 2 NADH + 2 H+ (R00937, EC 1.5.1.3). Catalysed by dihydrofolate reductase: dfrA.
- Tetrahydrofolate <=> THF-L-glutamate. ATP + Tetrahydrofolate + L-Glutamate <=> ADP + Orthophosphate + THF-L-glutamate (R00942, EC 6.3.2.17). Catalysed by dihydrofolate synthase / folylpolyglutamate synthase: folC.
- Folate => Tetrahydrofolate. Tetrahydrofolate + 2 NADP+ <=> Folate + 2 NADPH + 2 H+ (R00940, EC 1.5.1.3). Catalysed by dihydrofolate reductase: dfrA.
- Dihydrofolate <=> Folate. Dihydrofolate + NADP+ <=> Folate + NADPH + H+ (R02236, EC 1.5.1.3). Catalysed by dihydrofolate reductase: dfrA.
- 4a-Hydroxytetrahydrobiopterin => Dihydrobiopterin. 4a-Hydroxytetrahydrobiopterin <=> Dihydrobiopterin + H2O (R04734, EC 4.2.1.96). Catalysed by 4a-hydroxytetrahydrobiopterin dehydratase: NSCAC_0127.
- 7,8-Dihydrobiopterin => Tetrahydrobiopterin. Tetrahydrobiopterin + NADP+ <=> 7,8-Dihydrobiopterin + NADPH + H+ (R11765, EC 1.5.1.3). Catalysed by dihydrofolate reductase: dfrA.
- Chorismate => 4-Amino-4-deoxychorismate. Chorismate + L-Glutamine <=> 4-Amino-4-deoxychorismate + L-Glutamate (R01716, EC 2.6.1.85). Catalysed by para-aminobenzoate synthetase component I: pabB (NSCAC_0077).
- 4-Amino-4-deoxychorismate => 4-Aminobenzoate. 4-Amino-4-deoxychorismate <=> 4-Aminobenzoate + Pyruvate (R05553, EC 4.1.3.38). Catalysed by 4-amino-4-deoxychorismate lyase: NSCAC_0912.
- 5,6,7,8-Tetrahydromethanopterin => Tetrahydrosarcinapterin. ATP + 5,6,7,8-Tetrahydromethanopterin + L-Glutamate <=> ADP + Orthophosphate + Tetrahydrosarcinapterin (R09594, EC 6.3.2.33). Catalysed by tetrahydromethanopterin:alpha-L-glutamate ligase: mptN (NSCAC_0081).
- THF-polyglutamate <=> THF-polyglutamate. ATP + THF-polyglutamate(n) + L-Glutamate <=> ADP + Orthophosphate + THF-polyglutamate(n+1) (R04241, EC 6.3.2.17). Catalysed by dihydrofolate synthase / folylpolyglutamate synthase: folC.

Modules complete in this genome:
- PreQ1 biosynthesis, GTP => 7-Aminomethyl-7-deazaguanine (M00988)
